Organism: Pseudacidovorax intermedius. Proteins placed by automatic annotation (unreviewed entries).

Sub-pathway: phosphatidylethanolamine from CDP-diacylglycerol
Step 2 of 2: phosphatidylserine decarboxylase (EC 4.1.1.65). Genes: psd (NS331_24030, A0A147GLS8), psd (DFR41_102279, A0A370FN58)
  a 1,2-diacyl-sn-glycero-3-phospho-L-serine + H(+) = a 1,2-diacyl-sn-glycero-3-phosphoethanolamine + CO2 [RHEA:20828]

Pathway: phosphatidylethanolamine biosynthesis (phospholipid metabolism) in Pseudacidovorax intermedius.
